(S)-allantoin degradation in Rhodosalinus halophilus

Class: Nitrogen metabolism. Proteins placed by automatic annotation (unreviewed entries).

Member: ureidoglycolate lyase (EC 4.3.2.3). Genes: allA (DRV85_03165, A0A365UCL3)
  (S)-ureidoglycolate = urea + glyoxylate [RHEA:11304]
